D-Amino acid metabolism - Bactrocera dorsalis (oriental fruit fly)
KEGG pathway bdr00470
Organism: Bactrocera dorsalis (oriental fruit fly) (Eukaryotes > Animals > Insects > Diptera)
The steps and any description are KEGG's general ones. This genome's genes are matched to them by orthology.
Class: Metabolism > Metabolism of other amino acids

## Reactions
* cis-4-Hydroxy-D-proline => 1-Pyrroline-4-hydroxy-2-carboxylate. cis-4-Hydroxy-D-proline + Oxygen <=> 1-Pyrroline-4-hydroxy-2-carboxylate + Hydrogen peroxide (R04221, EC 1.4.3.3). Catalysed by D-amino-acid oxidase: Daao2 (105226309).
* D-Ornithine => 5-Amino-2-oxopentanoic acid. D-Ornithine + H2O + Oxygen <=> 5-Amino-2-oxopentanoic acid + Ammonia + Hydrogen peroxide (R02457, EC 1.4.3.3). Catalysed by D-amino-acid oxidase: Daao2.
* D-Arginine => 5-Guanidino-2-oxopentanoate. D-Arginine + H2O + Oxygen <=> 5-Guanidino-2-oxopentanoate + Ammonia + Hydrogen peroxide (R02923, EC 1.4.3.3). Catalysed by D-amino-acid oxidase: Daao2.
* D-Aspartate => Oxaloacetate. D-Aspartate + H2O + Oxygen <=> Oxaloacetate + Ammonia + Hydrogen peroxide (R00359, EC 1.4.3.1). Catalysed by D-aspartate oxidase: Daao1 (105229660).
* D-Glutamine => D-Glutamate. D-Glutamine + H2O <=> D-Glutamate + Ammonia (R01579, EC 3.5.1.2). Catalysed by glutaminase: GLS (105233848).
* D-Proline => 1-Pyrroline-2-carboxylate. D-Proline + Oxygen <=> 1-Pyrroline-2-carboxylate + Hydrogen peroxide (R02894, EC 1.4.3.3). Catalysed by D-amino-acid oxidase: Daao2.
